Cysteine biosynthesis in Geodermatophilaceae bacterium NBWT11

Genome GCA_014218215.1 (Actinomycetota); 6 of 8 orthologous groups present.

- CysN, Sulfate adenylyltransferase large subunit (COG2895; EC 2.7.7.4): F1C76_06430 (QNG39055.1, 425 aa)
  sulfate + ATP + H(+) = adenosine 5'-phosphosulfate + diphosphate
- CysC, Adenylylsulfate kinase (COG0529; EC 2.7.1.25): F1C76_15230 (QNG37752.1, 178 aa)
  adenosine 5'-phosphosulfate + ATP = 3'-phosphoadenylyl sulfate + ADP + H(+)
- CysH, Phosphoadenylyl sulfate (PAPS) reductase (COG0175; EC 1.8.4.8): F1C76_06420 (QNG36272.1, 302 aa), F1C76_15220 (QNG39282.1, 239 aa)
  [thioredoxin]-disulfide + sulfite + adenosine 3',5'-bisphosphate + 2 H(+) = [thioredoxin]-dithiol + 3'-phosphoadenylyl sulfate
- CysI, Sulfite reductase beta subunit (hemoprotein) (COG0155; EC 1.8.1.2): F1C76_13025 (QNG37384.1, 382 aa), F1C76_15225 (QNG37751.1, 545 aa)
  hydrogen sulfide + 3 NADP(+) + 3 H2O = sulfite + 3 NADPH + 4 H(+)
- CysE, Serine acetyltransferase (COG1045; EC 2.3.1.30): F1C76_13775 (QNG39242.1, 162 aa)
  L-serine + acetyl-CoA = O-acetyl-L-serine + CoA
- CysK, Cysteine synthase (COG0031; EC 2.5.1.47): F1C76_03785 (QNG35829.1, 367 aa), F1C76_04340 (QNG35921.1, 471 aa), F1C76_16365 (QNG37945.1, 316 aa)
  O-acetyl-L-serine + hydrogen sulfide = L-cysteine + acetate
Not found in this genome: MET3 (COG2046), CysJ (COG0369)
